# Pcdhgc4
Organism: Mus musculus (translated from human by orthology)
Identifier: Q91XX0

Regulation collected from pathway and interaction resources:
Pcdhgc4 acts on Pcdhgc4 [CellChatDB; PMID 32694982, 35253643]
Pcdha2 activates Pcdhgc4 [SIGNOR; PMID 16697637]
Pcdha9 (Protocadherin alpha-9) activates Pcdhgc4 [SIGNOR; PMID 16697637]
Ar (Androgen receptor) regulates transcription of Pcdhgc4 [HTRIdb; PMID 20610535]